Nicotinate and nicotinamide metabolism - Bifidobacterium dentium Bd1
KEGG pathway bde00760
Organism: Bifidobacterium dentium Bd1 (Prokaryotes > Bacteria > Actinomycetota > Bifidobacterium)
Projected from a reference pathway through KEGG orthologs, so not all of it need apply to this organism.
Class: Metabolism > Metabolism of cofactors and vitamins

Reactions:
- Nicotinate D-ribonucleotide <=> Deamino-NAD+. ATP + Nicotinate D-ribonucleotide <=> Diphosphate + Deamino-NAD+ (R03005, EC 2.7.7.18). Catalysed by nicotinate-nucleotide adenylyltransferase: nadD (BDP_1261).
- Deamino-NAD+ => NAD+. ATP + Deamino-NAD+ + L-Glutamine + H2O <=> AMP + Diphosphate + NAD+ + L-Glutamate (R00257, EC 6.3.5.1). Catalysed by NAD+ synthase (glutamine-hydrolysing): nadE (BDP_1381).
- Succinate semialdehyde => Succinate. Succinate semialdehyde + NAD+ + H2O <=> Succinate + NADH + H+ (R00713, EC 1.2.1.16). Catalysed by succinate-semialdehyde dehydrogenase / glutarate-semialdehyde dehydrogenase: aldH (BDP_2133).
- Succinate semialdehyde => Succinate. Succinate semialdehyde + NADP+ + H2O <=> Succinate + NADPH + H+ (R00714, EC 1.2.1.16, 1.2.1.79). Catalysed by succinate-semialdehyde dehydrogenase / glutarate-semialdehyde dehydrogenase: aldH.
- Nicotinate D-ribonucleotide <=> Nicotinate. Nicotinate D-ribonucleotide + Diphosphate + ADP + Orthophosphate <=> Nicotinate + 5-Phospho-alpha-D-ribose 1-diphosphate + ATP + H2O + H+ (R01724, EC 6.3.4.21). Catalysed by nicotinate phosphoribosyltransferase: pncB (BDP_0328).
- Nicotinate D-ribonucleotide => Nicotinate D-ribonucleoside. Nicotinate D-ribonucleotide + H2O <=> Nicotinate D-ribonucleoside + Orthophosphate (R03346, EC 3.1.3.5). Catalysed by 5'-nucleotidase: BDP_1244, BDP_1739.
- Deamino-NAD+ => Nicotinate D-ribonucleotide. Deamino-NAD+ + H2O <=> AMP + Nicotinate D-ribonucleotide (R03004, EC 3.6.1.22). Catalysed by NAD+ diphosphatase: BDP_1810.
- Nicotinamide => Nicotinate. Nicotinamide + H2O <=> Nicotinate + Ammonia (R01268, EC 3.5.1.19). Catalysed by nicotinamidase/pyrazinamidase: pncA (BDP_1117).
- NAD+ => Nicotinamide D-ribonucleotide. NAD+ + H2O <=> AMP + Nicotinamide D-ribonucleotide (R00103, EC 3.6.1.22). Catalysed by NAD+ diphosphatase: BDP_1810.
- Nicotinamide D-ribonucleotide <=> NAD+. ATP + Nicotinamide D-ribonucleotide <=> Diphosphate + NAD+ (R00137, EC 2.7.7.18). Catalysed by nicotinate-nucleotide adenylyltransferase: nadD.
- NAD+ => NADP+. ATP + NAD+ <=> ADP + NADP+ (R00104, EC 2.7.1.23). Catalysed by NAD+ kinase: BDP_1277.
- NAD+ => Nicotinamide. NAD+ + Histone N6-acetyl-L-lysine + H2O <=> Nicotinamide + Histone-L-lysine + O-Acetyl-ADP-ribose + H+ (R10633, EC 2.3.1.286). Catalysed by NAD-dependent protein deacetylase/lipoamidase: BDP_2219.
- NAD+ => Nicotinamide. NAD+ + Protein N6-acetyl-L-lysine + H2O <=> Nicotinamide + Protein lysine + O-Acetyl-ADP-ribose + H+ (R10634, EC 2.3.1.286). Catalysed by NAD-dependent protein deacetylase/lipoamidase: BDP_2219.
- NAD+ <=> NADP+. NADPH + NAD+ + H+ <=> NADP+ + NADH + H+ (R13176, EC 7.1.1.1). Catalysed by proton-translocating NAD(P)+ transhydrogenase subunit alpha: pntA (BDP_1048), BDP_1049; proton-translocating NAD(P)+ transhydrogenase subunit beta: BDP_1050.
- Nicotinamide D-ribonucleotide => Nicotinate D-ribonucleotide. Nicotinamide D-ribonucleotide + H2O <=> Nicotinate D-ribonucleotide + Ammonia (R02322, EC 3.5.1.42). Catalysed by nicotinamide-nucleotide amidase: cinA (BDP_1424).
- Nicotinamide D-ribonucleotide => Nicotinamide-beta-riboside. Nicotinamide D-ribonucleotide + H2O <=> Nicotinamide-beta-riboside + Orthophosphate (R02323, EC 3.1.3.5). Catalysed by 5'-nucleotidase: BDP_1244, BDP_1739.
